A KEGG organism pathway
Organism: Brevibacterium flavum (Prokaryotes > Bacteria > Actinomycetota > Corynebacterium)
The steps and any description are KEGG's general ones. This genome's genes are matched to them by orthology.

[Genes]
  C628_00605: heat shock protein 90 [K04079]
  C628_t15661: tRNA-Met [K14230]
  C628_t15665: tRNA-Met [K14230]
  C628_t15667: tRNA-Met [K14230]
  C628_t15711: tRNA-Met [K14230]
  C628_01985: molecular chaperone DnaK [K04043]
  dnaK (C628_13875): molecular chaperone DnaK [K04043]
  groEL (C628_03430): chaperonin GroEL [K04077; EC 5.6.1.7]
  groEL (C628_13465): chaperonin GroEL [K04077; EC 5.6.1.7]

Name of this pathway: Integrated stress response (ISR) signaling pathway - Brevibacterium flavum
KEGG pathway bfv04156
Class: Cellular Processes > Cell growth and death
